Two-component system - Tumebacillus avium
KEGG pathway tum02020
Organism: Tumebacillus avium (Prokaryotes > Bacteria > Bacilli > Tumebacillus)
Genes are placed on KEGG's reference pathway by orthology. The organism may not use every step.
Class: Environmental Information Processing > Signal transduction

Interactions and regulation (reference wiring, genes placed by orthology)
- Key: -> activation, -| inhibition, => induced expression, =| repressed expression, --- binding, -+- dissociation, ..> indirect effect, -/- lost interaction, ... state change.
- Orthophosphate is linked to CBW65_04685 [phoR] (relation type not given)
- CBW65_04685 [phoR] -> CBW65_04690 [phoB1] (phosphorylation)
- CBW65_04760 [degS] -> CBW65_04755 [degU] (phosphorylation)
- Bacitracin/Ramoplanin A2/Vancomycin is linked to CBW65_10055 [liaS]/CBW65_03670 [liaS] (relation type not given)
- CBW65_10055 [liaS]/CBW65_03670 [liaS] -> CBW65_10060 [liaR]/CBW65_03665 [liaR] (phosphorylation)
- CBW65_10060 [liaR]/CBW65_03665 [liaR] => CBW65_03680 [liaH]/CBW65_11025 [liaH]; CBW65_02310 [liaG]; CBW65_10055 [liaS]/CBW65_03670 [liaS]; CBW65_10060 [liaR]/CBW65_03665 [liaR]
- Oxygen is linked to CBW65_20740 [resE] (relation type not given)
- CBW65_20740 [resE] -> CBW65_20745 [resD] (phosphorylation)
- CBW65_20745 [resD] => CBW65_08835 [COX15]
- CBW65_06680 [vicK] -> CBW65_06685 [vicR] (phosphorylation)
- Oxygen is linked to CBW65_03420 [nreB] (relation type not given)
- CBW65_03420 [nreB] -> CBW65_03425 [nreC] (phosphorylation)
- CBW65_03425 [nreC] => CBW65_03415 [nreA]; CBW65_03420 [nreB]; CBW65_03425 [nreC]
- Acetoacetate is linked to CBW65_13150 [atoS] (relation type not given)
- Zinc cation/Lead is linked to CBW65_12250 [zraS] (relation type not given)
- the complex of CBW65_17050 [cheA] + CBW65_05730 [mcp] group (CBW65_05730 [mcp], CBW65_05780 [mcp], CBW65_10840 [mcp], CBW65_20410 [mcp], CBW65_16315 [mcp], CBW65_20990 [mcp], CBW65_11785 [mcp], CBW65_11790 [mcp], CBW65_21145 [mcp], CBW65_21190 [mcp], CBW65_03095 [mcp], CBW65_13395 [mcp], CBW65_00040 [mcp], CBW65_23745 [mcp]) + CBW65_17055 [cheW] -> CBW65_17000 [cheY]; CBW65_17045 [cheB]/CBW65_19875 [cheBR] (phosphorylation)
- CBW65_17045 [cheB]/CBW65_19875 [cheBR] -| CBW65_05730 [mcp] group (demethylation)
- CBW65_19780 [cheR]/CBW65_19875 [cheBR] -> CBW65_05730 [mcp] group (methylation)
- CBW65_14760 [nisK] -> CBW65_14755 [nisR] (phosphorylation)
- CBW65_14755 [nisR] => CBW65_03320 [lanB]/CBW65_23330 [lanB]; CBW65_02415 [lanC]/CBW65_23340 [lanC]; CBW65_23335 [nisT]; CBW65_01590 [nisP]/CBW65_18350 [nisP]; CBW65_14760 [nisK]; CBW65_14755 [nisR]
- CBW65_09880 [kinB] group (CBW65_09880 [kinB], CBW65_11670 [kinB], CBW65_11675 [kinB], CBW65_23445 [kinB]) -> CBW65_05395 [spo0F] (phosphorylation)
- CBW65_05395 [spo0F] -> CBW65_21520 [spo0B] (phosphorylation)
- CBW65_21520 [spo0B] -> CBW65_15380 [spo0A] (phosphorylation)
- CBW65_18505 [kinA]/CBW65_06425 [kinA] -> CBW65_05395 [spo0F] (phosphorylation)
- CBW65_23240 [kinE] group (CBW65_23240 [kinE], CBW65_05985 [kinE], CBW65_12710 [kinE], CBW65_12990 [kinE]) -> CBW65_05395 [spo0F]; CBW65_15380 [spo0A] (phosphorylation)
- L-Glutamine is linked to CBW65_02295 [glnK] (relation type not given)
- CBW65_02295 [glnK] -> CBW65_02300 [glnL] (phosphorylation)
- CBW65_04640 [flgM] -| CBW65_17075 [fliA]

Genes
- CBW65_04685: hypothetical protein [K07636; EC 2.7.13.3]
- CBW65_04690: DNA-binding response regulator [K07658]
- CBW65_04720: phosphate-binding protein [K02040]
- CBW65_06655: peptidase S1 [K04771; EC 3.4.21.107]
- CBW65_20550: hypothetical protein [K04771; EC 3.4.21.107]
- CBW65_02830: hypothetical protein [K04771; EC 3.4.21.107]
- CBW65_04595: flagellin [K02406]
- CBW65_04600: flagellin [K02406]
- CBW65_04605: flagellin [K02406]
- CBW65_17075: hypothetical protein [K02405]
- CBW65_10565: motility protein A [K02556]
- CBW65_06225: transporter [K07793]
- CBW65_06220: transporter [K07794]
- CBW65_21810: hypothetical protein [K07794]
- CBW65_06215: transporter [K07795]
- CBW65_20740: histidine kinase [K07651; EC 2.7.13.3]
- CBW65_20745: DNA-binding response regulator [K07775]
- CBW65_08835: heme A synthase [K02259; EC 1.17.99.9]
- CBW65_06680: hypothetical protein [K07652; EC 2.7.13.3]
- CBW65_06685: DNA-binding response regulator [K07668]
- CBW65_07160: chromosomal replication initiation protein DnaA [K02313]
- CBW65_00325: hypothetical protein [K14982; EC 2.7.13.3]
- CBW65_03770: hypothetical protein [K07260; EC 3.4.17.14]
- CBW65_10275: vancomycin resistance protein [K18346]
- CBW65_14760: histidine kinase [K20487; EC 2.7.13.3]
- CBW65_14755: DNA-binding response regulator [K20488]
- CBW65_03320: hypothetical protein [K20483; EC 3.13.2.4]
- CBW65_23330: hypothetical protein [K20483; EC 3.13.2.4]
- CBW65_02415: hypothetical protein [K20484; EC 3.13.2.4]
- CBW65_23340: hypothetical protein [K20484; EC 3.13.2.4]
- CBW65_23335: ABC transporter ATP-binding protein [K20485]
- CBW65_01590: hypothetical protein [K20486; EC 3.4.21.-]
- CBW65_18350: hypothetical protein [K20486; EC 3.4.21.-]
- CBW65_18505: hypothetical protein [K02491; EC 2.7.13.3]
- CBW65_06425: hypothetical protein [K02491; EC 2.7.13.3]
- CBW65_09880: hypothetical protein [K07697; EC 2.7.13.3]
- CBW65_11670: hypothetical protein [K07697; EC 2.7.13.3]
- CBW65_11675: hypothetical protein [K07697; EC 2.7.13.3]
- CBW65_23445: hypothetical protein [K07697; EC 2.7.13.3]
- CBW65_23240: hypothetical protein [K13533; EC 2.7.13.3]
- CBW65_05985: hypothetical protein [K13533; EC 2.7.13.3]
- CBW65_12710: hypothetical protein [K13533; EC 2.7.13.3]
- CBW65_12990: hypothetical protein [K13533; EC 2.7.13.3]
- CBW65_05395: two-component system response regulator [K02490]
- CBW65_21520: hypothetical protein [K06375; EC 2.7.-.-]
- CBW65_15380: sporulation transcription factor Spo0A [K07699]
- CBW65_00715: NAD-dependent malic enzyme [K00027; EC 1.1.1.38]
- CBW65_07490: NAD-dependent malic enzyme [K00027; EC 1.1.1.38]
- CBW65_08080: ABC transporter ATP-binding protein [K09697; EC 7.2.2.4]
- CBW65_08085: hypothetical protein [K09696]
- CBW65_22100: DNA-binding response regulator [K07684]
- CBW65_04610: carbon storage regulator [K03563]
- CBW65_04760: hypothetical protein [K07777; EC 2.7.13.3]
- CBW65_04755: DNA-binding response regulator [K07692]
- CBW65_10055: hypothetical protein [K11617; EC 2.7.13.3]
- CBW65_03670: sensor histidine kinase [K11617; EC 2.7.13.3]
- CBW65_10060: DNA-binding response regulator [K11618]
- CBW65_03665: DNA-binding response regulator [K11618]
- CBW65_03680: hypothetical protein [K11620]
- CBW65_11025: hypothetical protein [K11620]
- CBW65_02310: hypothetical protein [K11621]
- CBW65_10050: hypothetical protein [K11622]
- CBW65_03675: hypothetical protein [K11622]
- CBW65_03420: histidine kinase [K07683; EC 2.7.13.3]
- CBW65_03425: DNA-binding response regulator [K07696]
- CBW65_03415: hypothetical protein [K10851]
- CBW65_19355: type I glutamate--ammonia ligase [K01915; EC 6.3.1.2]
- CBW65_12250: hypothetical protein [K07709; EC 2.7.13.3]
- CBW65_13150: hypothetical protein [K07710; EC 2.7.13.3]
- CBW65_22695: acetyl-CoA acetyltransferase [K00626; EC 2.3.1.9]
- CBW65_05190: acetyl-CoA acetyltransferase [K00626; EC 2.3.1.9]
- CBW65_05520: acetyl-CoA acetyltransferase [K00626; EC 2.3.1.9]
- CBW65_01210: glutamate/aspartate:proton symporter GltP [K11103]
- CBW65_10955: RNA polymerase sigma-54 factor [K03092]
- CBW65_19780: chemotaxis protein CheR [K00575; EC 2.1.1.80]
- CBW65_19875: histidine kinase [K13924; EC 2.1.1.80, 3.1.1.61]
- CBW65_05730: hypothetical protein [K03406]
- CBW65_05780: hypothetical protein [K03406]
- CBW65_10840: hypothetical protein [K03406]
- CBW65_20410: hypothetical protein [K03406]
- CBW65_16315: hypothetical protein [K03406]
- CBW65_20990: hypothetical protein [K03406]
- CBW65_11785: hypothetical protein [K03406]
- CBW65_11790: hypothetical protein [K03406]
- CBW65_21145: hypothetical protein [K03406]
- CBW65_21190: hypothetical protein [K03406]
- CBW65_03095: hypothetical protein [K03406]
- CBW65_13395: hypothetical protein [K03406]
- CBW65_00040: hypothetical protein [K03406]
- CBW65_23745: hypothetical protein [K03406]
- CBW65_17055: chemotaxis protein CheW [K03408]
- CBW65_17050: chemotaxis protein CheA [K03407; EC 2.7.13.3]
- CBW65_17000: two-component system response regulator [K03413]
- CBW65_17045: chemotaxis response regulator protein-glutamate methylesterase [K03412; EC 3.1.1.61, 3.5.1.44]
- CBW65_23895: hypothetical protein [K10914]
- CBW65_16290: hypothetical protein [K10914]
- CBW65_02295: hypothetical protein [K07717; EC 2.7.13.3]
- CBW65_02300: DNA-binding protein [K07719]
- CBW65_22070: hypothetical protein [K00404; EC 7.1.1.9]
- CBW65_22075: hypothetical protein [K00405]
- CBW65_13055: cytochrome ubiquinol oxidase subunit I [K00425; EC 7.1.1.7]
- CBW65_13050: hypothetical protein [K00426; EC 7.1.1.7]
- CBW65_05200: UDP-N-acetylglucosamine 2-epimerase (non-hydrolyzing) [K01791; EC 5.1.3.14]
- CBW65_04640: flagellar biosynthesis anti-sigma factor FlgM [K02398]
